Organism: Actinobaculum 313, genome GCF_003073475.1 (Actinomycetota); 4 of 8 orthologous groups of one pathway present.

- PlsC, 1-acyl-sn-glycerol-3-phosphate acyltransferase (COG0204; EC 2.3.1.51): DDD63_RS01565 (WP_108714893.1, 245 aa), DDD63_RS04935 (WP_164505462.1, 353 aa), DDD63_RS11510 (WP_108716496.1, 201 aa)
- CdsA, CDP-diglyceride synthetase (COG0575; EC 2.7.7.41): DDD63_RS07760 (WP_108715890.1, 294 aa)
- Cls, Phosphatidylserine/phosphatidylglycerophosphate/cardiolipin synthase (COG1502; EC 2.7.8.8): DDD63_RS08825 (WP_240611236.1, 389 aa)
- PgsA, Phosphatidylglycerophosphate synthase (COG0558; EC 2.7.8.5): DDD63_RS06650 (WP_108715713.1, 210 aa), DDD63_RS07535 (WP_108715853.1, 206 aa)
Not found in this genome: PlsB (COG2937), Psd (COG0688), PgpA (COG1267), PgpB (COG0671)

Pathway or system: Phospholipid biosynthesis.
